Ubiquinone biosynthesis in Trogon melanurus

Class: Cofactor biosynthesis. Proteins placed by automatic annotation (unreviewed entries).

Member: 4-hydroxybenzoate polyprenyltransferase (EC 2.5.1.39). Genes: Ubiad1 (TROMEL_R13485, A0A7L0DUT6)
  all-trans-decaprenyl diphosphate + 4-hydroxybenzoate = 4-hydroxy-3-(all-trans-decaprenyl)benzoate + diphosphate [RHEA:44564]
  menadiol + (2E,6E,10E)-geranylgeranyl diphosphate = menaquinol-4 + diphosphate [RHEA:74083]
Other members. Genes: Coq8a (TROMEL_R10884, A0A7L0E1A1), Coq9 (TROMEL_R04033, A0A7L0ERZ8)
